Pantothenate/CoA biosynthesis in Rugamonas DEMB1

Genome GCF_029834475.1 (Betaproteobacteria); 6 of 13 orthologous groups present.

- PanB, Ketopantoate hydroxymethyltransferase (COG0413; EC 2.1.2.11): QC826_RS01405 (WP_279764082.1, 283 aa)
- PanE, Ketopantoate reductase (COG1893; EC 1.1.1.169): QC826_RS04015 (WP_279764505.1, 336 aa), QC826_RS18000 (WP_279761828.1, 327 aa)
- GadA, Aspartate 1-decarboxylase (COG0076; EC 4.1.1.11): QC826_RS26830 (WP_279763193.1, 529 aa)
- CoaA, Pantothenate kinase (COG1072; EC 2.7.1.33): QC826_RS03865 (WP_279766375.1, 201 aa)
- CoaD, Phosphopantetheine adenylyltransferase (COG0669; EC 2.7.7.3): QC826_RS05855 (WP_093384314.1, 379 aa), QC826_RS29300 (WP_093385850.1, 163 aa)
- CoaE, Dephospho-CoA kinase (COG0237; EC 2.7.1.24): QC826_RS24020 (WP_279762773.1, 224 aa)
Not found in this genome: PanD (COG0853), PanC (COG0414), aPPS (COG1701), PanK (COG5146), PoK (COG1829), CoaBC (COG0452), CAB4 (COG1019)
